Organism: Ectopseudomonas chengduensis. Proteins placed by automatic annotation (unreviewed entries).

Sub-pathway: malonyl-CoA from acetyl-CoA
Step 1 of 1: biotin carboxylase (EC 6.3.4.14). Genes: SAMN05216576_10159 (A0A1G6I4X1), SAMN05216576_11156 (A0A1G6S656)
  N(6)-biotinyl-L-lysyl-[protein] + hydrogencarbonate + ATP = N(6)-carboxybiotinyl-L-lysyl-[protein] + ADP + phosphate + H(+) [RHEA:13501]
Step 1 of 1: acetyl-CoA carboxytransferase (EC 2.1.3.15). Genes: accD (SAMN05216576_10330, A0A1G6LKJ4), accA (SAMN05216576_11844, A0A1G6VD92)
  N(6)-carboxybiotinyl-L-lysyl-[protein] + acetyl-CoA = N(6)-biotinyl-L-lysyl-[protein] + malonyl-CoA [RHEA:54728]

Not placed at a step:
Other members. Genes: SAMN05216576_115150 (A0A1G6UHA0)

Pathway: malonyl-CoA biosynthesis (lipid metabolism) in Ectopseudomonas chengduensis.
